A KEGG organism pathway
Organism: Sclerotinia sclerotiorum (Eukaryotes > Fungi > Ascomycetes > Leotiomycetes)
Genes are placed on KEGG's reference pathway by orthology. The organism may not use every step.

## Genes
- SS1G_11263: hypothetical protein [K03033]
- SS1G_04525: hypothetical protein [K06693]
- SS1G_09461: hypothetical protein [K03035]
- SS1G_05745: hypothetical protein [K03036]
- SS1G_02200: hypothetical protein [K03037]
- SS1G_01605: 26S proteasome regulatory subunit rpn-8 [K03038]
- SS1G_11050: hypothetical protein [K03039]
- SS1G_05822: 26S proteasome regulatory subunit [K03030]
- SS1G_07914: hypothetical protein [K03031]
- SS1G_01104: predicted protein [K10881]
- SS1G_08077: hypothetical protein [K03029]
- SS1G_08607: hypothetical protein [K03028]
- SS1G_04536: hypothetical protein [K03032]
- SS1G_01153: hypothetical protein [K06691]
- SS1G_01827: hypothetical protein [K03061]
- SS1G_07049: hypothetical protein [K03062]
- SS1G_01641: hypothetical protein [K03066]
- SS1G_04071: hypothetical protein [K03064]
- SS1G_01135: hypothetical protein [K03065]
- SS1G_11803: hypothetical protein [K03063]
- SS1G_00155: hypothetical protein [K06699]
- SS1G_05228: conserved hypothetical protein [K02730; EC 3.4.25.1]
- SS1G_10386: conserved hypothetical protein [K02726; EC 3.4.25.1]
- SS1G_11690: conserved hypothetical protein [K02728; EC 3.4.25.1]
- SS1G_07703: hypothetical protein [K02731; EC 3.4.25.1]
- SS1G_09762: conserved hypothetical protein [K02729; EC 3.4.25.1]
- SS1G_08759: hypothetical protein [K02725; EC 3.4.25.1]
- SS1G_12821: hypothetical protein [K02727; EC 3.4.25.1]
- SS1G_12818: hypothetical protein [K02738; EC 3.4.25.1]
- SS1G_14257: conserved hypothetical protein [K02739; EC 3.4.25.1]
- SS1G_12924: hypothetical protein [K02735; EC 3.4.25.1]
- SS1G_05630: hypothetical protein [K02734; EC 3.4.25.1]
- SS1G_01289: hypothetical protein [K02737; EC 3.4.25.1]
- SS1G_12899: conserved hypothetical protein [K02732; EC 3.4.25.1]
- SS1G_04067: hypothetical protein [K02736; EC 3.4.25.1]
- SS1G_03676: hypothetical protein [K11599]

Name of this pathway: Proteasome - Sclerotinia sclerotiorum
KEGG pathway ssl03050
Class: Genetic Information Processing > Folding, sorting and degradation

The proteasome is a protein-destroying apparatus involved in many essential cellular functions, such as regulation of cell cycle, cell differentiation, signal transduction pathways, antigen processing for appropriate immune responses, stress signaling, inflammatory responses, and apoptosis. It is capable of degrading a variety of cellular proteins in a rapid and timely fashion and most substrate proteins are modified by ubiquitin before their degradation by the proteasome. The proteasome is a large protein complex consisting of a proteolytic core called the 20S particle and ancillary factors that regulate its activity in various ways. The most common form is the 26S proteasome containing one 20S core particle and two 19S regulatory particles that enable the proteasome to degrade ubiquitinated proteins by an ATP-dependent mechanism. Another form is the immunoproteasome containing two 11S regulatory particles, PA28 alpha and PA28 beta, which are induced by interferon gamma under the conditions of intensified immune response. Other regulatory particles include PA28 gamma and PA200. Although PA28 gamma also belongs to a family of activators of the 20S proteasome, it is localized within the nucleus and forms a homoheptamer. PA28 gamma has been implicated in the regulation of cell cycle progression and apoptosis. PA200 has been identified as a large nuclear protein that stimulates proteasomal hydrolysis of peptides.
